Organism: Oceanithermus profundus DSM 14977. Proteins placed by automatic annotation (unreviewed entries).

Sub-pathway: CDP-diacylglycerol from sn-glycerol 3-phosphate
Step 3 of 3: phosphatidate cytidylyltransferase (EC 2.7.7.41). Genes: Ocepr_1091 (E4U7U9)
  a 1,2-diacyl-sn-glycero-3-phosphate + CTP + H(+) = a CDP-1,2-diacyl-sn-glycerol + diphosphate [RHEA:16229]

Pathway: CDP-diacylglycerol biosynthesis (phospholipid metabolism) in Oceanithermus profundus DSM 14977.
